# Protein modification > glycosylation > N-linked glycosylation > oligosaccharyl transferase (OST) complex > component HAP6

Organism: Malus domestica
Source: MapMan bin assignment (PLAZA 5.0)

Genes assigned to this bin (2):
- MD05G1194900
- MD10G1181500

Identifier: 18.1.1.5.6
Parent bin: Protein modification > glycosylation > N-linked glycosylation > oligosaccharyl transferase (OST) complex
